Transferases: transferring sulfur-containing groups (EC 2.8) in the metabolic network rhea_PSEAE of Pseudomonas aeruginosa (strain ATCC 15692 / DSM 22644 / CIP 104116 / JCM 14847 / LMG 12228 / 1C / PRS 101 / PAO1)

- thiosulfate sulfurtransferase: thiosulfate + hydrogen cyanide <=> thiocyanate + 2 H(+) + sulfite [generic compartment 1]. Genes: PA0589 or rhdA. EC 2.8.1.1
- lipoyl synthase: 2 oxidized [2Fe-2S]-[ferredoxin] + [[Fe-S] cluster scaffold protein carrying a second [4Fe-4S](2+) cluster] + N(6)-octanoyl-L-lysyl-[protein] + 2 S-adenosyl-L-methionine <=> 2 reduced [2Fe-2S]-[ferredoxin] + N(6)-[(R)-dihydrolipoyl]-L-lysyl-[protein] + [[Fe-S] cluster scaffold protein] + 2 5'-deoxyadenosine + 2 hydrogen sulfide + 4 Fe(3+) + 2 L-methionine [generic compartment 1]. Genes: lis. EC 2.8.1.8
- 3-mercaptopyruvate sulfurtransferase: [thioredoxin]-dithiol + 2-oxo-3-sulfanylpropanoate <=> [thioredoxin]-disulfide + hydrogen sulfide + pyruvate [generic compartment 1]. Genes: PA1292. EC 2.8.1.2
- biotin synthase: (4R,5S)-dethiobiotin + 2 reduced [2Fe-2S]-[ferredoxin] + (sulfur carrier)-SH + 2 S-adenosyl-L-methionine <=> 2 oxidized [2Fe-2S]-[ferredoxin] + (sulfur carrier)-H + 2 5'-deoxyadenosine + biotin + 2 L-methionine [generic compartment 1]. Genes: bioB. EC 2.8.1.6
- tRNA uracil 4-sulfurtransferase: 2 oxidized [2Fe-2S]-[ferredoxin] + [ThiI sulfur-carrier protein]-L-cysteine + a 4-thiouridine in tRNA + diphosphate + AMP <=> 2 reduced [2Fe-2S]-[ferredoxin] + [ThiI sulfur-carrier protein]-S-sulfanyl-L-cysteine + a uridine in tRNA + ATP [generic compartment 1]. Genes: thiI. EC 2.8.1.4
- thiazole synthase: [ThiS sulfur-carrier protein]-C-terminal Gly-Gly + 2-[(2R,5Z)-2-carboxy-4-methylthiazol-5(2H)-ylidene]ethyl phosphate + 2 H2O <=> [ThiS sulfur-carrier protein]-C-terminal-Gly-aminoethanethioate + 2-iminoacetate + 1-deoxy-D-xylulose 5-phosphate [generic compartment 1]. Genes: thiG. EC 2.8.1.10
- molybdopterin synthase: 2 [molybdopterin-synthase sulfur-carrier protein]-C-terminal Gly-Gly + molybdopterin <=> cyclic pyranopterin phosphate + 2 [molybdopterin-synthase sulfur-carrier protein]-C-terminal-Gly-aminoethanethioate + H2O [generic compartment 1]. Genes: moaE. EC 2.8.1.12
- tRNA-2-methylthio-N(6)-dimethylallyladenosine synthase: N(6)-dimethylallyladenosine(37) in tRNA + (sulfur carrier)-SH + AH2 + 2 S-adenosyl-L-methionine <=> 2-methylsulfanyl-N(6)-dimethylallyladenosine(37) in tRNA + (sulfur carrier)-H + S-adenosyl-L-homocysteine + 5'-deoxyadenosine + A + L-methionine [generic compartment 1]. Genes: PA3980. EC 2.8.4.3
- [ribosomal protein uS12] (aspartate(89)-C(3))-methylthiotransferase: 3-methylsulfanyl-L-aspartate(89)-[ribosomal protein uS12]-hydrogen + (sulfur carrier)-H + S-adenosyl-L-homocysteine + 5'-deoxyadenosine + A + L-methionine <=> L-aspartate(89)-[ribosomal protein uS12]-hydrogen + (sulfur carrier)-SH + AH2 + 2 S-adenosyl-L-methionine [generic compartment 1]. Genes: PA0916. EC 2.8.4.4
- cysteine desulfurase: (sulfur carrier)-SH + L-alanine <=> (sulfur carrier)-H + L-cysteine [generic compartment 1]. Genes: PA3667 or iscS. EC 2.8.1.7
- tRNA-uridine 2-sulfurtransferase: L-cysteinyl-[protein] + 2-thiouridine(34) in tRNA + diphosphate + AMP + A <=> S-sulfanyl-L-cysteinyl-[protein] + uridine(34) in tRNA + AH2 + ATP [generic compartment 1]. Genes: trmU. EC 2.8.1.13
